Organism: Leiothrix lutea. Proteins placed by automatic annotation (unreviewed entries).

Other members. Genes: Cox6a1 (LEILUT_R08845, A0A7L1ZJW5), Cox7c (LEILUT_R09970, A0A7L1ZTG4), Cox7b (LEILUT_R12336, A0A7L1ZWC6), Cox4i1 (LEILUT_R06733, A0A7L2A0K8), Cox5a (LEILUT_R13735, A0A7L2A407)

Pathway: oxidative phosphorylation (energy metabolism) in Leiothrix lutea.
